# Coenzyme metabolism > chlorophyll metabolism > chlorophyll biosynthesis > magnesium-chelatase complex > component CHLH

Organism: Prasinoderma coloniale
Source: MapMan bin assignment (PLAZA 5.0)

Genes assigned to this bin (1):
- PRCOL_00001535

Identifier: 7.13.1.1.2
Parent bin: Coenzyme metabolism > chlorophyll metabolism > chlorophyll biosynthesis > magnesium-chelatase complex
